A KEGG organism pathway
Organism: Conexibacter woesei (Prokaryotes > Bacteria > Actinomycetota > Conexibacter)
Derived from the reference map by orthology, which does not show that the pathway is active here.

Reactions:
- Cholesterol => Cholest-4-en-3-one. Cholesterol + Oxygen <=> Cholest-4-en-3-one + Hydrogen peroxide (R01459, EC 1.1.3.6). Catalysed by cholesterol oxidase: Cwoe_4226.
- Androstenedione => Androsta-1,4-diene-3,17-dione. Androstenedione + Acceptor <=> Androsta-1,4-diene-3,17-dione + Reduced acceptor (R09884, EC 1.3.99.4). Catalysed by 3-oxosteroid 1-dehydrogenase: Cwoe_1511.
- 3-Hydroxy-9,10-secoandrosta-1,3,5(10)-triene-9,17-dione => 3,4-Dihydroxy-9,10-secoandrosta-1,3,5(10)-triene-9,17-dione. 3-Hydroxy-9,10-secoandrosta-1,3,5(10)-triene-9,17-dione + Reduced FMN + Oxygen <=> 3,4-Dihydroxy-9,10-secoandrosta-1,3,5(10)-triene-9,17-dione + FMN + H2O (R09819, EC 1.14.14.12). Catalysed by 3-hydroxy-9,10-secoandrosta-1,3,5(10)-triene-9,17-dione monooxygenase reductase component: Cwoe_2144.
- 3-[(3aS,4S,7aS)-7a-Methyl-1,5-dioxo-octahydro-1H-inden-4-yl]propanoate => 3-[(3aS,4S,7aS)-7a-Methyl-1,5-dioxo-octahydro-1H-inden-4-yl]propanoyl-CoA. ATP + 3-[(3aS,4S,7aS)-7a-Methyl-1,5-dioxo-octahydro-1H-inden-4-yl]propanoate + CoA <=> AMP + Diphosphate + 3-[(3aS,4S,7aS)-7a-Methyl-1,5-dioxo-octahydro-1H-inden-4-yl]propanoyl-CoA (R10769, EC 6.2.1.41). Catalysed by HIP---CoA ligase: Cwoe_2360.

Name of this pathway: Steroid degradation - Conexibacter woesei
KEGG pathway cwo00984
Class: Metabolism > Xenobiotics biodegradation and metabolism
